Lipopolysaccharide biosynthesis - Sphingobacterium zhuxiongii
KEGG pathway sphe00540
Organism: Sphingobacterium zhuxiongii (Prokaryotes > Bacteria > Bacteroidota > Sphingobacterium)
Derived from the reference map by orthology, which does not show that the pathway is active here.
Class: Metabolism > Glycan biosynthesis and metabolism

Lipopolysaccharide (LPS) is the major component of the outer membrane of Gram-negative bacteria consisting of three domains: a hydrophobic anchor called lipid A, a non-repeating core oligosaccharide (OS) and a repetitive glycan polymer called O-antigen or O-polysaccharide (O-PS). The enzymes for the biosynthesis of lipid A are well conserved among Gram-negative bacterial species. The core OS connecting lipid A with O-antigen is divided into inner and outer parts. Five core types, K-12 and R1-R4, are identified in Escherichia coli, with the common inner part composed of Kdo (ketodeoxyoctulosonic acid) and Hep (heptose) residues and the outer part made of various sugar residues. O-antigen is the most variable part used for serotyping of pathogenic Escherichia coli, where about 170 types are known. All three domains are involved in toxicity, pathogenicity, antimicrobial resistance and other activities.

KDO2-lipid A biosynthesis, Raetz pathway, LpxL-LpxM type (module M00060, partly present):
(1) UDP-N-acetyl-alpha-D-glucosamine => UDP-3-O-(3-hydroxytetradecanoyl)-N-acetylglucosamine. (3R)-3-Hydroxytetradecanoyl-[acyl-carrier protein] + UDP-N-acetyl-alpha-D-glucosamine <=> Acyl-carrier protein + UDP-3-O-(3-hydroxytetradecanoyl)-N-acetylglucosamine (R04567, EC 2.3.1.129). Catalysed by UDP-N-acetylglucosamine acyltransferase: lpxA (GFH32_16110).
(2) UDP-3-O-(3-hydroxytetradecanoyl)-N-acetylglucosamine => UDP-3-O-(3-hydroxytetradecanoyl)-D-glucosamine. UDP-3-O-(3-hydroxytetradecanoyl)-N-acetylglucosamine + H2O <=> UDP-3-O-(3-hydroxytetradecanoyl)-D-glucosamine + Acetate (R04587, EC 3.5.1.108). Catalysed by UDP-3-O-[3-hydroxymyristoyl] N-acetylglucosamine deacetylase / 3-hydroxyacyl-[acyl-carrier-protein] dehydratase: GFH32_16115.
(3) UDP-3-O-(3-hydroxytetradecanoyl)-D-glucosamine => UDP-2,3-bis(3-hydroxytetradecanoyl)glucosamine. UDP-3-O-(3-hydroxytetradecanoyl)-D-glucosamine + (3R)-3-Hydroxytetradecanoyl-[acyl-carrier protein] <=> UDP-2,3-bis(3-hydroxytetradecanoyl)glucosamine + Acyl-carrier protein (R04550, EC 2.3.1.191). Catalysed by UDP-3-O-[3-hydroxymyristoyl] glucosamine N-acyltransferase: lpxD (GFH32_16120).
(4) UDP-2,3-bis(3-hydroxytetradecanoyl)glucosamine => Lipid X. UDP-2,3-bis(3-hydroxytetradecanoyl)glucosamine + H2O <=> UMP + Lipid X (R04549, EC 3.6.1.54). Catalysed by UDP-2,3-diacylglucosamine hydrolase: GFH32_02000.
(5) UDP-2,3-bis(3-hydroxytetradecanoyl)glucosamine + Lipid X => Lipid A disaccharide. UDP-2,3-bis(3-hydroxytetradecanoyl)glucosamine + Lipid X <=> UDP + Lipid A disaccharide (R04606, EC 2.4.1.182). Catalysed by lipid-A-disaccharide synthase: lpxB (GFH32_10510).
(6) Lipid A disaccharide => 2,3,2'3'-Tetrakis(3-hydroxytetradecanoyl)-D-glucosaminyl-1,6-beta-D-glucosamine 1,4'-bisphosphate. ATP + Lipid A disaccharide <=> ADP + 2,3,2'3'-Tetrakis(3-hydroxytetradecanoyl)-D-glucosaminyl-1,6-beta-D-glucosamine 1,4'-bisphosphate (R04657, EC 2.7.1.130). Catalysed by tetraacyldisaccharide 4'-kinase: lpxK (GFH32_00020).
(7) 2,3,2'3'-Tetrakis(3-hydroxytetradecanoyl)-D-glucosaminyl-1,6-beta-D-glucosamine 1,4'-bisphosphate => 3-Deoxy-D-manno-octulosonyl-lipid IV(A). 2,3,2'3'-Tetrakis(3-hydroxytetradecanoyl)-D-glucosaminyl-1,6-beta-D-glucosamine 1,4'-bisphosphate + CMP-3-deoxy-D-manno-octulosonate <=> 3-Deoxy-D-manno-octulosonyl-lipid IV(A) + CMP (R04658, EC 2.4.99.12). Catalysed by 3-deoxy-D-manno-octulosonic-acid transferase: GFH32_16565.
(8) 3-Deoxy-D-manno-octulosonyl-lipid IV(A) => KDO2-lipid IVA. 3-Deoxy-D-manno-octulosonyl-lipid IV(A) + CMP-3-deoxy-D-manno-octulosonate <=> KDO2-lipid IVA + CMP (R05074, EC 2.4.99.13). Catalysed by 3-deoxy-D-manno-octulosonic-acid transferase: GFH32_16565.
(9) KDO2-lipid IVA => Lauroyl-KDO2-lipid IV(A). Dodecanoyl-[acyl-carrier protein] + KDO2-lipid IVA <=> Lauroyl-KDO2-lipid IV(A) + Acyl-carrier protein (R05146, EC 2.3.1.241). Catalysed by Kdo2-lipid IVA lauroyltransferase/acyltransferase: GFH32_05740.
(10) Lauroyl-KDO2-lipid IV(A) => KDO2-lipid A. Reaction R05075. No gene is listed for this step.

Further reactions:
* Octadecanoyl-[acyl-carrier protein] + H. pylori KDO2-lipid IVA <=> Stearoyl-KDO2-lipid IVA + Acyl-carrier protein (R12193, EC 2.3.1.-). Catalysed by Kdo2-lipid IVA lauroyltransferase/acyltransferase: GFH32_05740.
* 3-Deoxy-D-manno-octulosonyl-lipid IV(A) + CMP-3-deoxy-D-manno-octulosonate <=> Di[3-deoxy-D-manno-octulosonyl]-lipid IV(A) + CMP (R06285, EC 2.4.99.13). Catalysed by 3-deoxy-D-manno-octulosonic-acid transferase: GFH32_16565.

Compounds on the reference map, across all species:
UDP-N-acetyl-alpha-D-glucosamine; D-Ribulose 5-phosphate; Acyl-carrier protein; D-Arabinose 5-phosphate; 3-Deoxy-D-manno-octulosonate; Octadecanoyl-[acyl-carrier protein]; CMP-3-deoxy-D-manno-octulosonate; 3-Deoxy-D-manno-octulosonate 8-phosphate; UDP-2,3-bis(3-hydroxytetradecanoyl)glucosamine; UDP-3-O-(3-hydroxytetradecanoyl)-N-acetylglucosamine; Lipid X; 2,3,2'3'-Tetrakis(3-hydroxytetradecanoyl)-D-glucosaminyl-1,6-beta-D-glucosamine 1,4'-bisphosphate; Lipid A disaccharide; Dodecanoyl-[acyl-carrier protein]; Sedoheptulose 7-phosphate; Tetradecanoyl-[acp]; UDP-3-O-(3-hydroxytetradecanoyl)-D-glucosamine; 3-Deoxy-D-manno-octulosonyl-lipid IV(A); KDO2-lipid IVA; KDO2-lipid A; Lauroyl-KDO2-lipid IV(A); ADP-D-glycero-beta-D-manno-heptose; ADP-L-glycero-beta-D-manno-heptose; D-glycero-beta-D-manno-Heptose 7-phosphate; D-glycero-beta-D-manno-Heptose 1-phosphate; D-glycero-beta-D-manno-Heptose 1,7-bisphosphate; 4-O-Phospho-alpha-Kdo-(2->6)-lipid IVA; D-glycero-alpha-D-manno-Heptose 7-phosphate; D-glycero-alpha-D-manno-Heptose 1,7-bisphosphate; D-glycero-alpha-D-manno-Heptose 1-phosphate; GDP-D-glycero-alpha-D-manno-heptose; Lipid IIA; alpha-Kdo-(2->4)-alpha-Kdo-(2->6)-[4-P-L-Ara4N]-lipid A; (9Z)-Hexadec-9-enoyl-KDO2-lipid IV(A); KDO2-lipid A 1-diphosphate; PEtN-KDO2-lipid A; KDO2-lipid A 1-(2-aminoethyl diphosphate); KDO2-lipid A 1,4'-bis(2-aminoethyl diphosphate); Lipid IVB; Deacyl-lipid IVB; Deacyl-lipid IVA; H. pylori KDO2-lipid A; Palmitoleoyl-myristoyl-KDO2-lipid A; 3'-O-Deacylated KDO2-lipid A; C16-KDO2-lipid A; 1-Dephospho-KDO2-lipid A; 1-PEtN-KDO2-lipid A; 1-PEtN-KDO-lipid A; 4'-Dephosphorylated 1-PEtN-KDO-lipid A; H. pylori KDO-lipid A; Stearoyl-KDO2-lipid IVA; Lipid IIB; (S)-2-Hydroxymyristate-modified lipid A; H. pylori KDO2-lipid IVA

Related pathways:
* Pentose phosphate pathway; Amino sugar and nucleotide sugar metabolism
